Fructose and mannose metabolism in Saccharomyces cerevisiae S288C
Subsystem of ecModel_batch (Yeast-Species-GEMs, ec_Saccharomyces_cerevisiae_GEM), a genome-scale metabolic model of Saccharomyces cerevisiae S288C. It holds 51 reactions and 22 genes.

reaction | equation | compartment | EC | gene rule | PMID
arm_r_0323: D-sorbitol dehydrogenase (D-fructose producing) (arm) | D-glucitol + NAD => pmet_r_0323 | cytoplasm | - | SOR2 [YDL246C] or SOR1 [YJR159W] or XYL2 [YLR070C] | -
r_0323No1: D-sorbitol dehydrogenase (D-fructose producing) (No1) | pmet_r_0323 + 4.9692e-07 prot_Q07786 => D-fructose + H+ + NADH | cytoplasm | - | SOR2 [YDL246C] | -
arm_r_0533: hexokinase (D-fructose:ATP) (arm) | ATP + D-fructose => pmet_r_0533 | cytoplasm | - | HXK1 [YFR053C] or HXK2 [YGL253W] or NGK1 [YLR446W] | -
r_0533No1: hexokinase (D-fructose:ATP) (No1) | pmet_r_0533 + 4.4587e-06 prot_P04806 => ADP + D-fructose 6-phosphate + H+ | cytoplasm | - | HXK1 [YFR053C] | -
arm_r_0090: 6-phosphofructo-2-kinase (arm) | ATP + D-fructose 6-phosphate => pmet_r_0090 | cytoplasm | - | PFK26 [YIL107C] or PFK27 [YOL136C] | -
r_0090No1: 6-phosphofructo-2-kinase (No1) | pmet_r_0090 + 0.0019841 prot_P40433 => ADP + beta-D-fructose 2,6-bisphosphate + H+ | cytoplasm | - | PFK26 [YIL107C] | -
arm_r_0448: fructose-2,6-bisphosphate 2-phosphatase (arm) | beta-D-fructose 2,6-bisphosphate + H2O => pmet_r_0448 | cytoplasm | - | YLR345W or FBP26 [YJL155C] | -
r_0448No1: fructose-2,6-bisphosphate 2-phosphatase (No1) | pmet_r_0448 + 2.1368e-05 prot_Q06137 => D-fructose 6-phosphate + phosphate | cytoplasm | - | YLR345W | -
arm_r_0886: phosphofructokinase (arm) | ATP + D-fructose 6-phosphate => pmet_r_0886 | cytoplasm | - | PFK1 [YGR240C] or PFK2 [YMR205C] | -
r_0886No1: phosphofructokinase (No1) | pmet_r_0886 + 7.7809e-07 prot_P16861 => ADP + D-fructose 1,6-bisphosphate + H+ | cytoplasm | - | PFK1 [YGR240C] | -
r_0449No1: fructose-bisphosphatase (No1) | D-fructose 1,6-bisphosphate + H2O + 5.6689e-05 prot_P09201 => D-fructose 6-phosphate + phosphate | cytoplasm | - | FBP1 [YLR377C] | -
r_0723_REVNo1: mannose-6-phosphate isomerase (reversible) (No1) | D-fructose 6-phosphate + 1.9701e-06 prot_P29952 => D-mannose 6-phosphate | cytoplasm | - | PMI40 [YER003C] | -
r_0723No1: mannose-6-phosphate isomerase (No1) | D-mannose 6-phosphate + 1.3889e-05 prot_P29952 => D-fructose 6-phosphate | cytoplasm | - | PMI40 [YER003C] | -
r_0902_REVNo1: phosphomannomutase (reversible) (No1) | D-mannose 6-phosphate + 0.0003367 prot_P07283 => D-mannose 1-phosphate | cytoplasm | - | SEC53 [YFL045C] | -
r_0722No1: mannose-1-phosphate guanylyltransferase (No1) | D-mannose 1-phosphate + GTP + H+ + 1.418e-06 prot_P41940 => diphosphate + GDP-alpha-D-mannose | cytoplasm | - | PSA1 [YDL055C] | -
r_0902No1: phosphomannomutase (No1) | D-mannose 1-phosphate + 6.3131e-05 prot_P07283 => D-mannose 6-phosphate | cytoplasm | - | SEC53 [YFL045C] | -
r_0450No1: fructose-bisphosphate aldolase (No1) | D-fructose 1,6-bisphosphate + 4.3066e-06 prot_P14540 => dihydroxyacetone phosphate + glyceraldehyde 3-phosphate | cytoplasm | - | FBA1 [YKL060C] | -
r_1054No1: triose-phosphate isomerase (No1) | dihydroxyacetone phosphate + 5.5556e-07 prot_P00942 => glyceraldehyde 3-phosphate | cytoplasm | - | TPI1 [YDR050C] | -
r_0450_REVNo1: fructose-bisphosphate aldolase (reversible) (No1) | dihydroxyacetone phosphate + glyceraldehyde 3-phosphate + 0.13889 prot_P14540 => D-fructose 1,6-bisphosphate | cytoplasm | - | FBA1 [YKL060C] | -
r_1054_REVNo1: triose-phosphate isomerase (reversible) (No1) | glyceraldehyde 3-phosphate + 1.6633e-08 prot_P00942 => dihydroxyacetone phosphate | cytoplasm | - | TPI1 [YDR050C] | -
r_0322_REVNo1: D-fructose 1-phosphate D-glyceraldehyde-3-phosphate-lyase (reversible) (No1) | D-glyceraldehyde + dihydroxyacetone phosphate + 0.13889 prot_P14540 => D-fructose 1-phosphate | cytoplasm | - | FBA1 [YKL060C] | -
r_0322No1: D-fructose 1-phosphate D-glyceraldehyde-3-phosphate-lyase (No1) | D-fructose 1-phosphate + 4.5687e-05 prot_P14540 => D-glyceraldehyde + dihydroxyacetone phosphate | cytoplasm | - | FBA1 [YKL060C] | -
r_0990_REVNo1: sedoheptulose 1,7-bisphosphate D-glyceraldehyde-3-phosphate-lyase (reversible) (No1) | D-erythrose 4-phosphate + dihydroxyacetone phosphate + 0.13889 prot_P14540 => sedoheptulose 1,7-bisphosphate | cytoplasm | - | FBA1 [YKL060C] | -
r_0990No1: sedoheptulose 1,7-bisphosphate D-glyceraldehyde-3-phosphate-lyase (No1) | sedoheptulose 1,7-bisphosphate + 0.092593 prot_P14540 => D-erythrose 4-phosphate + dihydroxyacetone phosphate | cytoplasm | - | FBA1 [YKL060C] | -
r_0886No2: phosphofructokinase (No2) | pmet_r_0886 + 7.7809e-07 prot_P16862 => ADP + D-fructose 1,6-bisphosphate + H+ | cytoplasm | - | PFK2 [YMR205C] | -
r_0448No2: fructose-2,6-bisphosphate 2-phosphatase (No2) | pmet_r_0448 + 0.0027778 prot_P32604 => D-fructose 6-phosphate + phosphate | cytoplasm | - | FBP26 [YJL155C] | -
r_0090No2: 6-phosphofructo-2-kinase (No2) | pmet_r_0090 + 0.0019841 prot_Q12471 => ADP + beta-D-fructose 2,6-bisphosphate + H+ | cytoplasm | - | PFK27 [YOL136C] | -
r_0533No2: hexokinase (D-fructose:ATP) (No2) | pmet_r_0533 + 4.4587e-06 prot_P04807 => ADP + D-fructose 6-phosphate + H+ | cytoplasm | - | HXK2 [YGL253W] | -
r_0533No3: hexokinase (D-fructose:ATP) (No3) | pmet_r_0533 + 4.4587e-06 prot_Q06204 => ADP + D-fructose 6-phosphate + H+ | cytoplasm | - | NGK1 [YLR446W] | -
r_0323No2: D-sorbitol dehydrogenase (D-fructose producing) (No2) | pmet_r_0323 + 4.9692e-07 prot_P35497 => D-fructose + H+ + NADH | cytoplasm | - | SOR1 [YJR159W] | -
r_0323No3: D-sorbitol dehydrogenase (D-fructose producing) (No3) | pmet_r_0323 + 1.5873e-05 prot_Q07993 => D-fructose + H+ + NADH | cytoplasm | - | XYL2 [YLR070C] | -
arm_r_0354: dihydroxyacetone kinase (arm) | ATP + glycerone => pmet_r_0354 | cytoplasm | - | DAK2 [YFL053W] or DAK1 [YML070W] | -
r_0354No1: dihydroxyacetone kinase (No1) | pmet_r_0354 + 1.1564e-05 prot_P43550 => ADP + dihydroxyacetone phosphate + H+ | cytoplasm | - | DAK2 [YFL053W] | -
r_0354No2: dihydroxyacetone kinase (No2) | pmet_r_0354 + 1.1564e-05 prot_P54838 => ADP + dihydroxyacetone phosphate + H+ | cytoplasm | - | DAK1 [YML070W] | -
arm_r_0534: hexokinase (D-glucose:ATP) (arm) | ATP + D-glucose => pmet_r_0534 | cytoplasm | - | GLK1 [YCL040W] or EMI2 [YDR516C] or HXK1 [YFR053C] or HXK2 [YGL253W] or NGK1 [YLR446W] | -
r_0534No1: hexokinase (D-glucose:ATP) (No1) | pmet_r_0534 + 1.8618e-07 prot_P17709 => ADP + D-glucose 6-phosphate + H+ | cytoplasm | - | GLK1 [YCL040W] | -
r_0534No2: hexokinase (D-glucose:ATP) (No2) | pmet_r_0534 + 1.8618e-07 prot_Q04409 => ADP + D-glucose 6-phosphate + H+ | cytoplasm | - | EMI2 [YDR516C] | -
r_0534No3: hexokinase (D-glucose:ATP) (No3) | 0.00016633 prot_P04806 + pmet_r_0534 => ADP + D-glucose 6-phosphate + H+ | cytoplasm | - | HXK1 [YFR053C] | -
r_0534No4: hexokinase (D-glucose:ATP) (No4) | 0.00016633 prot_P04807 + pmet_r_0534 => ADP + D-glucose 6-phosphate + H+ | cytoplasm | - | HXK2 [YGL253W] | -
r_0534No5: hexokinase (D-glucose:ATP) (No5) | 0.00016633 prot_Q06204 + pmet_r_0534 => ADP + D-glucose 6-phosphate + H+ | cytoplasm | - | NGK1 [YLR446W] | -
arm_r_0535: hexokinase (D-mannose:ATP) (arm) | ATP + D-mannose => pmet_r_0535 | cytoplasm | - | HXK1 [YFR053C] or HXK2 [YGL253W] or NGK1 [YLR446W] | -
r_0535No1: hexokinase (D-mannose:ATP) (No1) | 4.4587e-06 prot_P04806 + pmet_r_0535 => ADP + D-mannose 6-phosphate + H+ | cytoplasm | - | HXK1 [YFR053C] | -
r_0535No2: hexokinase (D-mannose:ATP) (No2) | 4.4587e-06 prot_P04807 + pmet_r_0535 => ADP + D-mannose 6-phosphate + H+ | cytoplasm | - | HXK2 [YGL253W] | -
r_0535No3: hexokinase (D-mannose:ATP) (No3) | 4.4587e-06 prot_Q06204 + pmet_r_0535 => ADP + D-mannose 6-phosphate + H+ | cytoplasm | - | NGK1 [YLR446W] | -
arm_r_0691: L-sorbitol dehydrogenase (L-sorbose-producing) (arm) | L-glucitol + NAD => pmet_r_0691 | cytoplasm | - | SOR2 [YDL246C] or SOR1 [YJR159W] or XYL2 [YLR070C] | -
r_0691No1: L-sorbitol dehydrogenase (L-sorbose-producing) (No1) | 4.9692e-07 prot_Q07786 + pmet_r_0691 => H+ + L-sorbose + NADH | cytoplasm | - | SOR2 [YDL246C] | -
r_0691No2: L-sorbitol dehydrogenase (L-sorbose-producing) (No2) | 4.9692e-07 prot_P35497 + pmet_r_0691 => H+ + L-sorbose + NADH | cytoplasm | - | SOR1 [YJR159W] | -
r_0691No3: L-sorbitol dehydrogenase (L-sorbose-producing) (No3) | 1.5873e-05 prot_Q07993 + pmet_r_0691 => H+ + L-sorbose + NADH | cytoplasm | - | XYL2 [YLR070C] | -
arm_r_0887: phosphofructokinase (s7p) (arm) | ATP + sedoheptulose 7-phosphate => pmet_r_0887 | cytoplasm | - | PFK1 [YGR240C] or PFK2 [YMR205C] | -
r_0887No1: phosphofructokinase (s7p) (No1) | 7.7809e-07 prot_P16861 + pmet_r_0887 => ADP + H+ + sedoheptulose 1,7-bisphosphate | cytoplasm | - | PFK1 [YGR240C] | -
r_0887No2: phosphofructokinase (s7p) (No2) | 7.7809e-07 prot_P16862 + pmet_r_0887 => ADP + H+ + sedoheptulose 1,7-bisphosphate | cytoplasm | - | PFK2 [YMR205C] | -